One subsystem of Path2Models BMID000000141435, a genome-scale metabolic model of Leishmania infantum JPCM5: 3 reactions and 3 genes.
The model assigns no subsystems; reactions are grouped by the KEGG pathway of their KEGG reaction, so a group may be only a fragment of its pathway. Arrows are two-way because the pipeline did not curate directions.

reaction | equation | compartment | EC | gene rule | PMID
L-Glutamine amidohydrolase | H2O + L-glutamine zwitterion <=> NH4(+) + L-glutamate | intracellular | 1.4.1.13, 1.4.7.1, 3.5.1.2, 3.5.1.38, 4.3.3.6, 6.3.5.4, 6.3.5.5 | LINJ_06_0370 | -
L-glutamate:NAD+ oxidoreductase (deaminating) | H2O + NAD(+) + L-glutamate <=> H(+) + NADH(2-) + NH4(+) + 2-oxoglutarate | intracellular | 1.4.1.2, 1.4.1.3, 1.4.1.4 | GDH or LINJ_28_3140 | -
L-Glutamate:NADP+ oxidoreductase (deaminating) | H2O + NADP(+) + L-glutamate <=> H(+) + NH4(+) + 2-oxoglutarate + NADPH | intracellular | 1.4.1.13, 1.4.1.2, 1.4.1.3, 1.4.1.4 | LINJ_28_3140 or GDH | -

Subsystem: D-Glutamine and D-glutamate metabolism